# O-Antigen nucleotide sugar biosynthesis - Streptococcus ratti
KEGG pathway srat00541
Organism: Streptococcus ratti (Prokaryotes > Bacteria > Bacilli > Streptococcus)
Projected from a reference pathway through KEGG orthologs, so not all of it need apply to this organism.
Class: Metabolism > Glycan biosynthesis and metabolism

dTDP-L-Rha biosynthesis, Glc-1P => dTDP-L-Rha (module M00793, complete in this genome):
(1) D-Glucose 1-phosphate => dTDP-glucose. dTTP + D-Glucose 1-phosphate <=> Diphosphate + dTDP-glucose (R02328, EC 2.7.7.24). Catalysed by glucose-1-phosphate thymidylyltransferase: rfbA (FY406_10085).
(2) dTDP-glucose => dTDP-4-oxo-6-deoxy-D-glucose. dTDP-glucose <=> dTDP-4-oxo-6-deoxy-D-glucose + H2O (R06513, EC 4.2.1.46). Catalysed by dTDP-glucose 4,6-dehydratase: rfbB (FY406_10070).
(3) dTDP-4-oxo-6-deoxy-D-glucose <=> dTDP-4-dehydro-beta-L-rhamnose (R06514, EC 5.1.3.13). Catalysed by dTDP-4-dehydrorhamnose 3,5-epimerase: FY406_10080.
(4) dTDP-4-dehydro-beta-L-rhamnose => dTDP-L-rhamnose. dTDP-L-rhamnose + NADP+ <=> dTDP-4-dehydro-beta-L-rhamnose + NADPH + H+ (R02777, EC 1.1.1.133). Catalysed by dTDP-4-dehydrorhamnose reductase: rfbD (FY406_07780).

Further reactions:
* UDP-N-acetyl-alpha-D-glucosamine <=> UDP-N-acetyl-D-mannosamine (R00420, EC 5.1.3.14). Catalysed by UDP-N-acetylglucosamine 2-epimerase (non-hydrolysing): FY406_09975.
* D-Glucose 1-phosphate <=> UDP-glucose. UTP + D-Glucose 1-phosphate <=> Diphosphate + UDP-glucose (R00289, EC 2.7.7.9). Catalysed by UTP--glucose-1-phosphate uridylyltransferase: galU (FY406_01565).
* N-Acetyl-alpha-D-glucosamine 1-phosphate => UDP-N-acetyl-alpha-D-glucosamine. UTP + N-Acetyl-alpha-D-glucosamine 1-phosphate <=> Diphosphate + UDP-N-acetyl-alpha-D-glucosamine (R00416, EC 2.7.7.23). Catalysed by bifunctional UDP-N-acetylglucosamine pyrophosphorylase / glucosamine-1-phosphate N-acetyltransferase: glmU (FY406_06335).

Modules complete in this genome:
* dTDP-L-Rha biosynthesis, Glc-1P => dTDP-L-Rha (M00793)
